L-isoleucine biosynthesis in Sulfuracidifex tepidarius

Class: Amino-acid biosynthesis. Proteins placed by automatic annotation (unreviewed entries).

Sub-pathway: L-isoleucine from 2-oxobutanoate
Step 1 of 4: acetolactate synthase (EC 2.2.1.6). Genes: IC006_1300 (A0A510DUZ6)
  2 pyruvate + H(+) = (2S)-2-acetolactate + CO2 [RHEA:25249]
Step 2 of 4: ketol-acid reductoisomerase (NADP(+)) (EC 1.1.1.86); ketol-acid reductoisomerase [NAD(P)(+)] (EC 1.1.1.383); ketol-acid reductoisomerase (NAD(+)) (EC 1.1.1.382). Genes: ilvC (IC006_1298, A0A510DUY9)
  (2R)-2,3-dihydroxy-3-methylbutanoate + NADP(+) = (2S)-2-acetolactate + NADPH + H(+) [RHEA:22068]
  (2R,3R)-2,3-dihydroxy-3-methylpentanoate + NADP(+) = (S)-2-ethyl-2-hydroxy-3-oxobutanoate + NADPH + H(+) [RHEA:13493]
  (2R)-2,3-dihydroxy-3-methylbutanoate + NAD(+) = (2S)-2-acetolactate + NADH + H(+) [RHEA:30627]
Step 3 of 4: dihydroxy-acid dehydratase (EC 4.2.1.9). Genes: ilvD (IC006_0040, A0A510DZ75)
  (2R,3R)-2,3-dihydroxy-3-methylpentanoate = (S)-3-methyl-2-oxopentanoate + H2O [RHEA:27694]
  (2R)-2,3-dihydroxy-3-methylbutanoate = 3-methyl-2-oxobutanoate + H2O [RHEA:24809]

Not placed at a step:
Other members. Genes: IC006_1919 (A0A510E5Q2)
